RNA polymerase - Phyllostomus hastatus (greater spear-nosed bat)
KEGG pathway phas03020
Organism: Phyllostomus hastatus (greater spear-nosed bat) (Eukaryotes > Animals > Mammals > Chiroptera)
The steps and any description are KEGG's general ones. This genome's genes are matched to them by orthology.
Class: Genetic Information Processing > Transcription

## Genes
  POLR3C (123804330): DNA-directed RNA polymerase III subunit RPC3 isoform X1 [K03023]
  POLR3GL (123804527): DNA-directed RNA polymerase III subunit RPC7-like isoform X1 [K03024]
  POLR2C (123805896): DNA-directed RNA polymerase II subunit RPB3 [K03011]
  CRCP (123806386): DNA-directed RNA polymerase III subunit RPC9 [K25304]
  POLR2J (123806491): DNA-directed RNA polymerase II subunit RPB11-a isoform X1 [K03008]
  POLR2L (123807337): DNA-directed RNA polymerases I, II, and III subunit RPABC5 [K03007]
  POLR2M (123807974): protein GRINL1A [K21987]
  POLR2A (123809261): DNA-directed RNA polymerase II subunit RPB1 [K03006; EC 2.7.7.6]
  POLR1H (123810461): DNA-directed RNA polymerase I subunit RPA12 [K03000]
  POLR2D (123810497): DNA-directed RNA polymerase II subunit RPB4 [K03012]
  POLR3B (123810587): DNA-directed RNA polymerase III subunit RPC2 [K03021; EC 2.7.7.6]
  POLR1B (123811097): DNA-directed RNA polymerase I subunit RPA2 isoform X1 [K03002; EC 2.7.7.6]
  POLR1A (123811609): DNA-directed RNA polymerase I subunit RPA1 [K02999; EC 2.7.7.6]
  POLR1F (123811995): DNA-directed RNA polymerase I subunit RPA43 [K03004]
  123812514: DNA-directed RNA polymerases I, II, and III subunit RPABC5-like [K03007]
  POLR2E (123813991): DNA-directed RNA polymerases I, II, and III subunit RPABC1 [K03013]
  POLR3F (123814850): DNA-directed RNA polymerase III subunit RPC6 isoform X1 [K03025]
  POLR2B (123815897): DNA-directed RNA polymerase II subunit RPB2 [K03010; EC 2.7.7.6]
  POLR3H (123816023): DNA-directed RNA polymerase III subunit RPC8 [K03022]
  POLR2F (123816258): DNA-directed RNA polymerases I, II, and III subunit RPABC2 [K03014]
  POLR1E (123819951): DNA-directed RNA polymerase I subunit RPA49 [K03005]
  POLR3A (123820933): DNA-directed RNA polymerase III subunit RPC1 isoform X1 [K03018; EC 2.7.7.6]
  POLR1C (123821619): DNA-directed RNA polymerases I and III subunit RPAC1 [K03027]
  123822660: DNA-directed RNA polymerases I and III subunit RPAC2 [K03020]
  POLR1G (123822959): DNA-directed RNA polymerase I subunit RPA34 isoform X1 [K25436]
  123823637: DNA-directed RNA polymerase II subunit RPB9 [K03017]
  123823638: DNA-directed RNA polymerase II subunit RPB9 [K03017]
  POLR3G (123824705): DNA-directed RNA polymerase III subunit RPC7 isoform X1 [K03024]
  POLR3K (123825509): DNA-directed RNA polymerase III subunit RPC10 [K03019]
  POLR3E (123825601): DNA-directed RNA polymerase III subunit RPC5 [K14721]
  123826576: DNA-directed RNA polymerases I, II, and III subunit RPABC4-like [K03009]
  POLR2H (123827036): DNA-directed RNA polymerases I, II, and III subunit RPABC3 isoform X1 [K03016]
  POLR3D (123828301): DNA-directed RNA polymerase III subunit RPC4 [K03026]
  POLR2G (123829471): DNA-directed RNA polymerase II subunit RPB7 [K03015]
  POLR2K (123833189): DNA-directed RNA polymerases I, II, and III subunit RPABC4 [K03009]
